Pathway: Terpenoid backbone biosynthesis - Flavobacterium sp. GSB-24
KEGG pathway flf00900
Organism: Flavobacterium sp. GSB-24 (Prokaryotes > Bacteria > Bacteroidota > Flavobacterium)
The steps and any description are KEGG's general ones. This genome's genes are matched to them by orthology.
Only part of this genome's gene assignments is listed here.
Class: Metabolism > Metabolism of terpenoids and polyketides

C5 isoprenoid biosynthesis, mevalonate pathway (module M00095, partly present)
(1) Acetyl-CoA <=> Acetoacetyl-CoA. Reaction R00238.
(2) Acetoacetyl-CoA + Acetyl-CoA => (S)-3-Hydroxy-3-methylglutaryl-CoA. (S)-3-Hydroxy-3-methylglutaryl-CoA + CoA <=> Acetyl-CoA + H2O + Acetoacetyl-CoA (R01978, EC 2.3.3.10). Catalysed by hydroxymethylglutaryl-CoA synthase: FLGSB24_05940.
(3) (S)-3-Hydroxy-3-methylglutaryl-CoA => (R)-Mevalonate. Reaction R02082.
(4) (R)-Mevalonate => (R)-5-Phosphomevalonate. ATP + (R)-Mevalonate <=> ADP + (R)-5-Phosphomevalonate (R02245, EC 2.7.1.36). Catalysed by mevalonate kinase: mvaK (FLGSB24_12410).
(5) (R)-5-Phosphomevalonate => (R)-5-Diphosphomevalonate. Reaction R03245.
(6) (R)-5-Diphosphomevalonate => Isopentenyl diphosphate. ATP + (R)-5-Diphosphomevalonate <=> ADP + Orthophosphate + Isopentenyl diphosphate + CO2 (R01121, EC 4.1.1.33). Catalysed by diphosphomevalonate decarboxylase: mvaD (FLGSB24_12440).
(7) Isopentenyl diphosphate <=> Dimethylallyl diphosphate (R01123, EC 5.3.3.2). Catalysed by isopentenyl-diphosphate Delta-isomerase: idi (FLGSB24_02560).

Further reactions
* (S)-3-Hydroxy-3-methylglutaryl-CoA <=> (R)-Mevalonate. (R)-Mevalonate + CoA + 2 NAD+ <=> (S)-3-Hydroxy-3-methylglutaryl-CoA + 2 NADH + 2 H+ (R02081, EC 1.1.1.88). Catalysed by hydroxymethylglutaryl-CoA reductase: mvaA (FLGSB24_12750).
* D-Glyceraldehyde 3-phosphate + Pyruvate <=> 1-Deoxy-D-xylulose 5-phosphate. Pyruvate + D-Glyceraldehyde 3-phosphate <=> 1-Deoxy-D-xylulose 5-phosphate + CO2 (R05636, EC 2.2.1.7). Catalysed by 1-deoxy-D-xylulose-5-phosphate synthase: dxs (FLGSB24_13710).
* trans,trans-Farnesyl diphosphate => di-trans,poly-cis-Undecaprenyl diphosphate. trans,trans-Farnesyl diphosphate + 8 Isopentenyl diphosphate <=> di-trans,poly-cis-Undecaprenyl diphosphate + 8 Diphosphate (R06447, EC 2.5.1.31). Catalysed by undecaprenyl diphosphate synthase: uppS (FLGSB24_15350).
